# Ribosome - Weissella diestrammenae
KEGG pathway wdi03010
Organism: Weissella diestrammenae (Prokaryotes > Bacteria > Bacilli > Weissella)
Projected from a reference pathway through KEGG orthologs, so not all of it need apply to this organism.
Class: Genetic Information Processing > Translation

[Genes]
- H9L19_01505: 16S ribosomal RNA [K01977]
- H9L19_03710: 16S ribosomal RNA [K01977]
- H9L19_04050: 16S ribosomal RNA [K01977]
- H9L19_05160: 16S ribosomal RNA [K01977]
- H9L19_05465: 16S ribosomal RNA [K01977]
- H9L19_01500: 23S ribosomal RNA [K01980]
- H9L19_03720: 23S ribosomal RNA [K01980]
- H9L19_04060: 23S ribosomal RNA [K01980]
- H9L19_05170: 23S ribosomal RNA [K01980]
- H9L19_05475: 23S ribosomal RNA [K01980]
- rrf (H9L19_01495): 5S ribosomal RNA [K01985]
- rrf (H9L19_03725): 5S ribosomal RNA [K01985]
- rrf (H9L19_04065): 5S ribosomal RNA [K01985]
- rrf (H9L19_05175): 5S ribosomal RNA [K01985]
- rrf (H9L19_05480): 5S ribosomal RNA [K01985]
- rpsA (H9L19_00525): 30S ribosomal protein S1 [K02945]
- rpsB (H9L19_00720): 30S ribosomal protein S2 [K02967]
- rpsC (H9L19_02800): 30S ribosomal protein S3 [K02982]
- rpsD (H9L19_05080): 30S ribosomal protein S4 [K02986]
- rpsE (H9L19_02750): 30S ribosomal protein S5 [K02988]
- H9L19_02575: 30S ribosomal protein S6 [K02990]
- rpsG (H9L19_01885): 30S ribosomal protein S7 [K02992]
- rpsH (H9L19_02765): 30S ribosomal protein S8 [K02994]
- rpsI (H9L19_04480): 30S ribosomal protein S9 [K02996]
- rpsJ (H9L19_02835): 30S ribosomal protein S10 [K02946]
- rpsK (H9L19_02705): 30S ribosomal protein S11 [K02948]
- rpsL (H9L19_01890): 30S ribosomal protein S12 [K02950]
- rpsM (H9L19_02710): 30S ribosomal protein S13 [K02952]
- H9L19_07895: hypothetical protein [K02952]
- rpsN (H9L19_00195): 30S ribosomal protein S14 [K02954]
- rpsO (H9L19_06125): 30S ribosomal protein S15 [K02956]
- rpsP (H9L19_07620): 30S ribosomal protein S16 [K02959]
- rpsQ (H9L19_02785): 30S ribosomal protein S17 [K02961]
- H9L19_02565: 30S ribosomal protein S18 [K02963]
- rpsS (H9L19_02810): 30S ribosomal protein S19 [K02965]
- H9L19_06130: 30S ribosomal protein S20 [K02968]
- H9L19_00960: 30S ribosomal protein S21 [K02970]
- rplA (H9L19_03115): 50S ribosomal protein L1 [K02863]
- rplB (H9L19_02815): 50S ribosomal protein L2 [K02886]
- rplC (H9L19_02830): 50S ribosomal protein L3 [K02906]
- rplD (H9L19_02825): 50S ribosomal protein L4 [K02926]
- rplE (H9L19_02770): 50S ribosomal protein L5 [K02931]
- rplF (H9L19_02760): 50S ribosomal protein L6 [K02933]
- rplI (H9L19_02120): 50S ribosomal protein L9 [K02939]
- H9L19_03110: 50S ribosomal protein L10 [K02864]
- rplK (H9L19_03120): 50S ribosomal protein L11 [K02867]
- rplL (H9L19_03105): 50S ribosomal protein L7/L12 [K02935]
- rplM (H9L19_04475): 50S ribosomal protein L13 [K02871]
- rplN (H9L19_02780): 50S ribosomal protein L14 [K02874]
- rplO (H9L19_02740): 50S ribosomal protein L15 [K02876]
- rplP (H9L19_02795): 50S ribosomal protein L16 [K02878]
- rplQ (H9L19_02695): 50S ribosomal protein L17 [K02879]
- rplR (H9L19_02755): 50S ribosomal protein L18 [K02881]
- rplS (H9L19_06185): 50S ribosomal protein L19 [K02884]
- rplT (H9L19_01900): 50S ribosomal protein L20 [K02887]
- rplU (H9L19_02105): 50S ribosomal protein L21 [K02888]
- rplV (H9L19_02805): 50S ribosomal protein L22 [K02890]
- rplW (H9L19_02820): 50S ribosomal protein L23 [K02892]
- rplX (H9L19_02775): 50S ribosomal protein L24 [K02895]
- rpmA (H9L19_02100): 50S ribosomal protein L27 [K02899]
- H9L19_07420: 50S ribosomal protein L28 [K02902]
- rpmC (H9L19_02790): 50S ribosomal protein L29 [K02904]
- rpmD (H9L19_02745): 50S ribosomal protein L30 [K02907]
- H9L19_06195: type
- rpmF (H9L19_04860): 50S ribosomal protein L32 [K02911]
- rpmG (H9L19_00200): 50S ribosomal protein L33 [K02913]
- rpmG (H9L19_03140): 50S ribosomal protein L33 [K02913]
- rpmH (H9L19_03645): 50S ribosomal protein L34 [K02914]
- rpmI (H9L19_01905): 50S ribosomal protein L35 [K02916]
- rpmJ (H9L19_02715): 50S ribosomal protein L36 [K02919]
- rpmJ (H9L19_02720): 50S ribosomal protein L36 [K02919]
